Multi-process regulation > circadian clock system > morning element regulation
Zea mays, MapMan bin assignment (MapMan store resource 537)

Identifier: 27.1.5
Parent bin: Multi-process regulation > circadian clock system
Child terms with annotated genes: Multi-process regulation > circadian clock system > morning element regulation > activation factor (TCP20) (2); Multi-process regulation > circadian clock system > morning element regulation > repression factor (CHE) (4); Multi-process regulation > circadian clock system > morning element regulation > repression factor (TZP) (1)

Multi-process regulation > circadian clock system > morning element regulation > activation factor (TCP20) (2):
- LOC100272415 (uncharacterized LOC100272415)
- LOC100274570 (uncharacterized LOC100274570)

Multi-process regulation > circadian clock system > morning element regulation > repression factor (CHE) (4):
LOC100278144 LOC100284201 LOC103627461 LOC103641861

Multi-process regulation > circadian clock system > morning element regulation > repression factor (TZP) (1):
- LOC103652459 (uncharacterized LOC103652459)
